Organism: Glycine max
Source: MapMan bin assignment (MapMan store resource 533)

Genes assigned to this bin (4):
- LOC100803087 (cytochrome c1-2, heme protein, mitochondrial)
- LOC100796742 (cytochrome c1-2, heme protein, mitochondrial)
- LOC100777056 (cytochrome c1-1, heme protein, mitochondrial-like)
- LOC100789781 (cytochrome c1-1, heme protein, mitochondrial-like)

MapMan bin: Cellular respiration > oxidative phosphorylation > cytochrome c reductase complex > component cytochrome c1
Identifier: 2.4.3.2
Parent bin: Cellular respiration > oxidative phosphorylation > cytochrome c reductase complex
